One subsystem of EMBL GEMs Granulicella pectinivorans DSM 21001, a genome-scale metabolic model of Granulicella pectinivorans DSM 21001: 3 reactions and 6 genes.
The model file names no subsystems; reactions are grouped by the subsystem or pathway that their identifiers have in BiGG, VMH, KEGG or MetaCyc, so a group may be only a fragment of its pathway.

1. Glycolate oxidase, EC 1.1.3.15
   Glycolate + O2 => Glyoxylate + Hydrogen peroxide  (cytosol)
   Genes: (WP_089836076.1 and WP_089840804.1 and WP_089840806.1) or (WP_089840804.1 and WP_089840806.1 and WP_089840808.1)

2. Glyoxylate oxidase
   Glyoxylate + H2O + NAD+ => 2 H+ + NADH + Oxalate  (cytosol)
   Genes: WP_089835753.1

3. Serine-glyoxilate aminotransferase, EC 2.6.1.45
   Glyoxylate + L-Serine <=> Glycine + Hydroxypyruvate  (cytosol)
   Genes: WP_089837015.1

Genes: WP_089835753.1, WP_089836076.1, WP_089840804.1, WP_089840806.1, WP_089840808.1, WP_089837015.1

Subsystem: Glyoxylate and dicarboxylate metabolism